EMBL GEMs Microvirga lotononidis WSM3557, a genome-scale metabolic model of Microvirga lotononidis WSM3557: subsystems with one or two reactions
The model file names no subsystems; reactions are grouped by the subsystem or pathway that their identifiers have in BiGG, VMH, KEGG or MetaCyc, so a group may be only a fragment of its pathway.

- CoA + 3-Oxoadipyl-CoA → Acetyl-CoA + Succinyl-CoA in the cytosol. 3-oxoadipyl-CoA thiolase (EC 2.3.1.174), encoded by WP_009491234.1 or WP_009493259.1.
Subsystem: Benzoate degradation

- ATP + CoA + Propionate (n-C3:0) → AMP + Propanoyl-CoA + Diphosphate in the cytosol. Acetyl-CoA synthase (propionate) (EC 6.2.1.17), encoded by WP_009763407.1.
- CoA + NAD+ + (S)-Methylmalonate semialdehyde → CO2 + NADH + Propanoyl-CoA in the cytosol. (S)-Methylmalonate semialdehyde:NAD+ oxidoreductase (CoA-propanoylating) (EC 1.2.1.27), no gene assigned.
Subsystem: Propanoate metabolism

- AMP + Inorganic triphosphate ⇌ ADP + Diphosphate in the cytosol. Adenylate kinase (Inorganic triphosphate) (EC 2.7.4.3), encoded by WP_009764320.1.
- ATP + Ammonium + UTP → ADP + CTP + 2 H+ + Phosphate in the cytosol. CTP synthase  NH3 (EC 6.3.4.2), encoded by WP_009491167.1.
Subsystem: Nucleotide Metabolism

- 5-amino-1-(5-phospho-D-ribosyl)imidazole + H2O → 4-Amino-5-hydroxymethyl-2-methylpyrimidine + Glycolaldehyde + 0.5 O2 + Phosphate in the cytosol. 4 amino 5 hydroxymethyl 2 methylpyrimidine synthetase, encoded by WP_009489059.1.
Subsystem: Coenzymes and prosthetic groups

- 5-amino-1-(5-phospho-D-ribosyl)imidazole + ATP + CO2 + H2O → 5-amino-1-(5-phospho-D-ribosyl)imidazole-4-carboxylate + ADP + 2 H+ + Phosphate in the cytosol. Phosphoribosylaminoimidazole carboxylase  ATP dependent, encoded by WP_009763402.1 and WP_009763403.1.
Subsystem: Purine metabolism (De novo)

- NAD+ + Dihydrolipoamide → H+ + NADH + Lipoamide in the cytosol. Pyruvate dehydrogenase (dihydrolipoamide dehydrogenase) reversible (EC 1.8.1.4), encoded by WP_009491181.1 or WP_040639281.1.
- 2-Oxoglutarate + H+ + Lipoamide ⇌ CO2 + S Succinyldihydrolipoamide in the cytosol. Oxoglutarate dehydrogenase (lipoamide) (EC 1.2.4.2), encoded by WP_009493479.1.
Subsystem: TCA cycle

- 2-Oxoglutarate + D-Alanine ⇌ D-Glutamate + Pyruvate in the cytosol. D-alanine transaminase (EC 2.6.1.21), encoded by WP_009763767.1.
Subsystem: Stickland Reaction

- Formaldehyde + H2O + NAD+ → Formate + 2 H+ + NADH in the cytosol. Aldehyde dehydrogenase  formaldehyde  NAD (EC 1.2.1.46), encoded by WP_009492255.1 or WP_009493158.1 or WP_009763857.1.
Subsystem: Redox Metabolism

- ATP [cytosol] + H2O [cytosol] + L-Arginine [extracellular space] → ADP [cytosol] + L-Arginine [cytosol] + H+ [cytosol] + Phosphate [cytosol]. L-arginine transport via ABC system (EC 3.6.3.21), encoded by WP_009490377.1 and WP_009491796.1 and WP_040639372.1.
- ATP [cytosol] + H2O [cytosol] + L-Threonine [extracellular space] → ADP [cytosol] + H+ [cytosol] + Phosphate [cytosol] + L-Threonine [cytosol]. L-threonine transport via ABC system, encoded by WP_009491509.1 and WP_009492237.1 and WP_009494112.1 and WP_009494114.1 and WP_009764466.1.
Subsystem: ATP-driven transport

- L-Arginine + H2O → Ornithine + Urea in the cytosol. Arginase (EC 3.5.3.1), encoded by WP_009490387.1.
Subsystem: Urea cycle/amino group metabolism

- Betaine aldehyde + H2O + NADP+ → Glycine betaine + 2 H+ + NADPH in the cytosol. Betaine-aldehyde dehydrogenase (EC 1.2.1.8), encoded by WP_009762628.1.
- H2O + Choline sulfate → Choline + H+ + Sulfate in the cytosol. CHOLINE-SULFATASE-RXN (EC 3.1.6.6), encoded by WP_009764697.1.
Subsystem: Alternate Carbon and Nitrogen source, Amines and Polyamines Metabolism

- Choline + FAD → Betaine aldehyde + FADH2 in the cytosol. Choline dehydrogenase  FAD dependent (EC 1.1.99.1), encoded by WP_009491345.1.
Subsystem: Other function

- CoA + 2 H2O + 1,2-Dihydroxy-1,2-dihydrophenylacetyl-CoA → (3S)-3-Hydroxyadipyl-CoA + Acetyl-CoA + H+ + H2 in the cytosol. 1,2-Dihydroxy-1,2-dihydrophenylacetyl-CoA Hydratase/Isomerase/Ketothiolase complex, encoded by WP_009491234.1 and WP_009493051.1 and WP_009493062.1.
Subsystem: Phenylacetyl-CoA pathway

- GTP + 3 H2O → Formate + 2 H+ + Diphosphate + 2 5 Diamino 6 hydroxy 4 5 phosphoribosylamino pyrimidine in the cytosol. GTP cyclohydrolase II, encoded by WP_009763116.1 or WP_083861556.1.
- H+ + H2O + 2 5 Diamino 6 hydroxy 4 5 phosphoribosylamino pyrimidine → 5-Amino-6-(5'-phosphoribosylamino)uracil + Ammonium in the cytosol. Diaminohydroxyphosphoribosylaminopyrimidine deaminase, encoded by WP_009490029.1.
Subsystem: Riboflavin metabolism

- Formate + NAD+ → CO2 + NADH in the cytosol. Formate dehydrogenase (EC 1.2.1.2), encoded by (WP_009488686.1 and WP_009764528.1) or (WP_009491488.1 and WP_009763933.1) or (WP_009491492.1 and WP_009491493.1 and WP_009491494.1) or (WP_009488685.1 and WP_009488687.1 and WP_009488688.1 and WP_009488689.1).
Subsystem: Methane metabolism

- D-Galactarate [extracellular space] + H+ [extracellular space] ⇌ D-Galactarate [cytosol] + H+ [cytosol]. D-galactarte transport via proton symport, reversible, no gene assigned.
- H+ [extracellular space] + Phenylpropanoate [extracellular space] ⇌ H+ [cytosol] + Phenylpropanoate [cytosol]. 3-phenylpropionate transport via proton symport, reversible, encoded by WP_009764260.1.
Subsystem: Putative Transporters

- 5 L Glutamyl L alanine → L-Alanine + 5-Oxoproline in the cytosol. GGLUCT2, no gene assigned.
Subsystem: Membrane Metabolism

- H2O + Tryptophanyl-beta-D-glucuronide → D-Glucuronate + H+ + L-Tryptophan in the cytosol. Beta-glucuronidase (tryptophanyl), encoded by WP_009493336.1.
- L-Tryptophan + UDP-D-glucuronate ⇌ UDP + Tryptophanyl-beta-D-glucuronide in the cytosol. Glucuronosyltransferase (tryptophanyl), no gene assigned.
Subsystem: Galactose metabolism

- Glyoxylate + H+ + NADH → Glycolate + NAD+ in the cytosol. Glycolate dehydrogenase (NAD) (EC 1.1.1.79), encoded by WP_009494567.1 or WP_040638232.1.
- Glyoxylate + H+ + NADPH → Glycolate + NADP+ in the cytosol. Glycolate dehydrogenase (NADP) (EC 1.1.1.79), encoded by WP_009494567.1 or WP_040638232.1.
Subsystem: Glyoxylate Metabolism

- (R)-S-Lactoylglutathione ⇌ Reduced glutathione + Methylglyoxal in the cytosol. Glyoxalase I; Ni-dependent (EC 4.4.1.5), encoded by WP_009493913.1.
Subsystem: Calvin cycle/Pentose phosphate pathway

- Guanosine + H2O → Guanine + D-Ribose in the cytosol. Gnnuc (EC 3.2.2.8), encoded by WP_009491599.1.
Subsystem: Purine metabolism

- Potassium [cytosol] + H+ [extracellular space] → H+ [cytosol] + Potassium [extracellular space]. Potassium transport out via proton antiport, encoded by WP_009492424.1 or WP_009492426.1 or WP_009492430.1 or WP_009492434.1.
Subsystem: Channel-type facilitator

- 2-C-methyl-D-erythritol 2,4-cyclodiphosphate + NADPH → 1-hydroxy-2-methyl-2-(E)-butenyl 4-diphosphate + H2O + NADP+ in the cytosol. 2C-methyl-D-erythritol 2,4 cyclodiphosphate dehydratase, encoded by WP_009493249.1.
Subsystem: Terpenoid backbone biosynthesis

- D-Glucose 6-phosphate → 1D-myo-Inositol 1-phosphate in the cytosol. Myo Inositol 1 phosphate synthase (EC 5.5.1.4), encoded by WP_009493143.1 or WP_009494012.1.
Subsystem: Inositol phosphate metabolism

- CoA + NAD+ + Propanal ⇌ H+ + NADH + Propanoyl-CoA in the cytosol. Methylmalonate-semialdehyde dehydrogenase (propanol) (EC 1.2.1.87), encoded by WP_009763126.1.
Subsystem: 1 2 Propanediol Catabolism

- CoA + Malonate semialdehyde + NAD+ → Acetyl-CoA + CO2 + NADH in the cytosol. Methylmalonate-semialdehyde dehydrogenase (malonic semialdehyde) (EC 1.2.1.27), encoded by WP_009763126.1.
Subsystem: Inositol Metabolism

- Maltose + Phosphate → D-Glucose + Beta D Glucose 1 phosphate in the cytosol. Maltose phosphorylase (EC 2.4.1.8), no gene assigned.
Subsystem: Starch and sucrose metabolism

- H+ + Ammonia ⇌ Ammonium in the cytosol. Ammomnium proton dissociation, spontaneous (no gene).
Subsystem: Other

- ATP + H2O → ADP + H+ + Phosphate in the cytosol. Nucleoside-triphosphatase (ATP) (EC 3.6.4.9), encoded by WP_009763629.1 or WP_040638257.1.
- ATP + H2O → ADP + H+ + Phosphate in the cytosol. ATP maintenance requirement (EC 3.6.1.15, 3.6.1.3, 3.6.1.5), spontaneous (no gene).
Subsystem: Biomass and maintenance functions

- H2O + UTP → H+ + Phosphate + UDP in the cytosol. Nucleoside-triphosphatase (UTP) (EC 3.6.1.5), encoded by WP_009762885.1.
Subsystem: Pyrimidine metabolism

- ATP + 2 H2O + 5-Oxoproline → ADP + L-Glutamate + H+ + Phosphate in the cytosol. 5-Oxoproline amidohydrolase (ATP-hydrolysing) (ir) (EC 3.5.2.9), encoded by WP_009488861.1.
Subsystem: Glutathione metabolism

- N2-Acetyl-L-ornithine + L-Glutamate ⇌ N-Acetyl-L-glutamate + Ornithine in the cytosol. Ornithine transacetylase (EC 2.3.1.35), encoded by WP_009491802.1 or WP_009493277.1.
Subsystem: Amino Acid Metabolism

- Phenylacetic acid [extracellular space] ⇌ Phenylacetic acid [periplasm]. Phenylacetic acid transport via outer membrane porin, encoded by WP_009763077.1 or WP_083861409.1.
Subsystem: Aromatic Acid Breakdown

- H+ + Pyruvate + Lipoamide → CO2 + S-Acetyldihydrolipoamide in the cytosol. Pyruvate dehydrogenase (lipoamide) (EC 1.2.4.1), encoded by WP_009491181.1.
- CoA + S-Acetyldihydrolipoamide ⇌ Acetyl-CoA + Dihydrolipoamide in the cytosol. Pyruvate dehydrogenase (dihydrolipoamide) reversible (EC 2.3.1.12), no gene assigned.
Subsystem: Gluconeogenesis

- H2 + O2 + Phenylacetyl-CoA → 1,2-Dihydroxy-1,2-dihydrophenylacetyl-CoA in the cytosol. Phenylacetyl-CoA oxygenase/reductase, encoded by WP_009493056.1 and WP_009493057.1 and WP_009493058.1 and WP_009493059.1 and WP_009493060.1.
Subsystem: Phenylalanine metabolism

- H2O + Phosphatidylethanolamine (dihexadecanoyl, n-C16:0) → 2-Acyl-sn-glycero-3-phosphoethanolamine (n-C16:0) + H+ + Hexadecanoate (n-C16:0) in the cytosol. PLIPA1E160 (EC 3.1.1.32), no gene assigned.
- H2O + Phosphatidylethanolamine (dioctadecanoyl, n-C18:0) → 2-Acyl-sn-glycero-3-phosphoethanolamine (n-C18:0) + H+ + Octadecanoate (n-C18:0) in the cytosol. PLIPA1E180 (EC 3.1.1.32), no gene assigned.
Subsystem: Fatty Acid Metabolism

- ATP + Diphosphate → ADP + Inorganic triphosphate in the cytosol. Polyphosphate kinase, encoded by WP_009764239.1 or WP_083861482.1.
- ATP + Phosphate → ADP + Diphosphate in the cytosol. Polyphosphate kinase, encoded by WP_009764239.1.
Subsystem: Respiration

- O2 + Pyridoxine → Hydrogen peroxide + Pyridoxal in the cytosol. Pyridoxine oxidase (EC 1.4.3.5), encoded by WP_009764810.1.
Subsystem: Vitamin B6 metabolism

- H+ [extracellular space] + Ribitol [extracellular space] → H+ [cytosol] + Ribitol [cytosol]. Ribitol transport in via proton symporter, no gene assigned.
- NAD+ + Ribitol ⇌ H+ + NADH + D-Ribulose in the cytosol. Ribitol dehydrogenase (EC 1.1.1.56), encoded by WP_009490394.1.
Subsystem: Pentose and glucuronate interconversions

- Phosphoenolpyruvate [cytosol] + D-Sorbitol [extracellular space] → Pyruvate [cytosol] + D-Sorbitol 6-phosphate [cytosol]. D-sorbitol transport via PEP:Pyr PTS, no gene assigned.
Subsystem: PEP-dependent transporter

- H+ [extracellular space] + D-Sorbitol [extracellular space] → H+ [cytosol] + D-Sorbitol [cytosol]. D sorbitol transport in via proton symport, no gene assigned.
Subsystem: Secondary transporters

- Fe2+ + Sirohydrochlorin 2 → 2 H+ + Siroheme in the cytosol. SHCHF2, encoded by WP_009763612.1.
Subsystem: Cofactor Metabolism

- H+ + NADPH + Succinyl-CoA ⇌ CoA + NADP+ + Succinic semialdehyde in the cytosol. Succinyl-coA reductase (NADPH) (EC 1.2.1.76), encoded by WP_009763662.1.
Subsystem: Oxidoreduction of electron transfer metabolites

- ATP [cytosol] + H2O [cytosol] + Succinate [extracellular space] → ADP [cytosol] + H+ [cytosol] + Phosphate [cytosol] + Succinate [cytosol]. Succinate transport via ABC system, encoded by WP_009764166.1.
Subsystem: SUCC transport

- DTDP-L-rhamnose + NADP+ ⇌ DTDP-4-dehydro-6-deoxy-L-mannose + H+ + NADPH in the cytosol. DTDP-4-dehydrorhamnose reductase (EC 1.1.1.133), encoded by WP_009763508.1.
Subsystem: Lipopolysaccharide biosynthesis

- Hydrogen peroxide + Reduced thioredoxin → 2 H2O + Oxidized thioredoxin in the cytosol. Hydrogen peroxide reductase (thioredoxin) (EC 1.11.1.16), encoded by (WP_009490441.1 and WP_009490939.1) or (WP_009490834.1 and WP_009490939.1).
Subsystem: Cofactor and Prosthetic Group Metabolism

- H2O + Thiamin → 4-Amino-5-hydroxymethyl-2-methylpyrimidine + 4-Methyl-5-(2-hydroxyethyl)-thiazole + H+ in the cytosol. Thiaminase (EC 3.5.99.2), no gene assigned.
Subsystem: Thiamine metabolism

- 2-Oxoglutarate + L-Tryptophan ⇌ L-Glutamate + Indolepyruvate in the cytosol. Tryptophan transaminase (EC 2.6.1.27), encoded by WP_009491023.1 or WP_009491362.1 or WP_009762643.1 or WP_009763357.1.
Subsystem: Tryptophan metabolism

- 2 H+ + H2O + Urea → CO2 + 2 Ammonium in the cytosol. Urease (EC 3.5.1.5), encoded by (WP_009489670.1 and WP_009489671.1 and WP_009764203.1) or (WP_009489670.1 and WP_009489671.1 and WP_009764201.1 and WP_009764203.1 and WP_009764204.1 and WP_009764205.1 and WP_009764206.1).
Subsystem: UREA CYCLE

- ATP [cytosol] + H2O [cytosol] + Urea [periplasm] → ADP [cytosol] + H+ [cytosol] + Phosphate [cytosol] + Urea [cytosol]. Urea transport via ABC system (periplasm), encoded by WP_009764196.1 and WP_009764197.1 and WP_009764198.1 and WP_009764199.1 and WP_009764200.1.
Subsystem: Transport, ABC system

- 2 H2O + Xylotriose ⇌ 3 D-Xylose in the cytosol. Exo-xylosidase, no gene assigned.
- H2O + Xylobiose ⇌ 2 D-Xylose in the cytosol. Exo-xylosidase, no gene assigned.
Subsystem: Xylan Metabolism